A KEGG organism pathway
Organism: Lemur catta (Ring-tailed lemur) (Eukaryotes > Animals > Mammals > Primates)
Genes are placed on KEGG's reference pathway by orthology. The organism may not use every step.

[Interactions and regulation (reference wiring, genes placed by orthology)]
  Calcium cation activates TRPC1.
  Serotonin activates HTR2C/HTR2B/123649230 [HTR2].
  HTR2C/HTR2B/123649230 [HTR2] activates GNAQ.
  GNAQ activates PLCB4 group (PLCB4, PLCB1, PLCB2, PLCB3).
  PLCB4 group activates D-myo-Inositol 1,4,5-trisphosphate.
  D-myo-Inositol 1,4,5-trisphosphate activates ITPR1/ITPR2/ITPR3.
  Serotonin activates HTR3A group (HTR3A, HTR3B, 123641830 [HTR3], 123641848 [HTR3], 123641870 [HTR3], 123641882 [HTR3]), HTR4/HTR6/HTR7, HTR1B group (HTR1B, HTR1E, HTR1D, HTR1F, HTR1A) and HTR5A/123643682 [HTR5].
  HTR2C/HTR2B/123649230 [HTR2] activates CACNA1C group (CACNA1C, CACNA1D, CACNA1F, CACNA1S).
  GNAQ activates PLA2G4A group (PLA2G4A, PLA2G4B, PLA2G4E, PLA2G4D, PLA2G4F).
  HTR5A/123643682 [HTR5] activates GNAI2 group (GNAI2, GNAI3, GNAI1, GNAO1, GNB1, GNB2, GNB3, GNB4, GNB5, GNG3, GNG4, GNG7, GNG8, GNG10, GNG11, GNG12, GNG14, GNG13, GNGT1, GNGT2, 123648542 [GNG5]).
  GNAI2 group activates PLCB4 group and KCNJ3 group (KCNJ3, KCNJ6, KCNJ9, KCNJ5, 123650029 [KCNJ3]).
  GNAI2 group inhibits CACNA1A/CACNA1B and ADCY5.
  HTR1B group activates GNAI2 group.
  HTR4/HTR6/HTR7 activates 123622308 [GNAS]/123622310 [GNAS].
  123622308 [GNAS]/123622310 [GNAS] activates ADCY5.
  Diacylglycerol activates PRKCA/PRKCB/PRKCG.
  Calcium cation activates PRKCA/PRKCB/PRKCG.
  PTGS1/PTGS2 indirectly inhibits ADCY5.
  PRKCA/PRKCB/PRKCG inhibits CASP3.
  Calcium cation indirectly activates HRAS/KRAS/NRAS and DUSP1.
  DUSP1 inhibits MAPK1/MAPK3 by dephosphorylation.
  MAPK1/MAPK3 activates PRKCA/PRKCB/PRKCG.
  HRAS/KRAS/NRAS activates ARAF/BRAF/RAF1.
  ARAF/BRAF/RAF1 activates MAP2K1.
  MAP2K1 activates MAPK1/MAPK3 by phosphorylation.
  RAPGEF3 activates 3',5'-Cyclic AMP.
  3',5'-Cyclic AMP activates PRKACB/PRKACA.

[Genes]
  SLC6A4 (123620239): sodium-dependent serotonin transporter [K05037]
  GNGT2 (123620748): guanine nucleotide-binding protein G(I)/G(S)/G(O) subunit gamma-T2 [K04549]
  PRKCA (123621118): protein kinase C alpha type isoform X1 [K02677; EC 2.7.11.13]
  ALOX15 (123621261): polyunsaturated fatty acid lipoxygenase ALOX15 [K00460; EC 1.13.11.33]
  PLCB4 (123622057): 1-phosphatidylinositol 4,5-bisphosphate phosphodiesterase beta-4 isoform X1 [K05858; EC 3.1.4.11]
  PLCB1 (123622065): 1-phosphatidylinositol 4,5-bisphosphate phosphodiesterase beta-1 isoform X1 [K05858; EC 3.1.4.11]
  123622308: neuroendocrine secretory protein 55-like [K04632]
  123622310: guanine nucleotide-binding protein G(s) subunit alpha isoforms short isoform X1 [K04632]
  GNB5 (123622795): guanine nucleotide-binding protein subunit beta-5 [K04539]
  CACNA1D (123623167): voltage-dependent L-type calcium channel subunit alpha-1D [K04851]
  GNAI2 (123623249): guanine nucleotide-binding protein G(i) subunit alpha-2 [K04630]
  ITPR1 (123623574): inositol 1,4,5-trisphosphate receptor type 1 isoform X1 [K04958]
  GNG8 (123623917): guanine nucleotide-binding protein G(I)/G(S)/G(O) subunit gamma-8 [K04544]
  PLCB2 (123624366): 1-phosphatidylinositol 4,5-bisphosphate phosphodiesterase beta-2 isoform X1 [K05858; EC 3.1.4.11]
  PRKCG (123624654): LOW QUALITY PROTEIN: protein kinase C gamma type [K19663; EC 2.7.11.13]
  GABRB1 (123624805): LOW QUALITY PROTEIN: gamma-aminobutyric acid receptor subunit beta-1 [K05181]
  GNAO1 (123625313): guanine nucleotide-binding protein G(o) subunit alpha isoform X1 [K04534]
  MAPK1 (123626228): mitogen-activated protein kinase 1 [K04371; EC 2.7.11.24]
  SLC18A1 (123626346): chromaffin granule amine transporter isoform X1 [K08155]
  PLA2G4A (123626765): cytosolic phospholipase A2 [K16342; EC 3.1.1.4]
  CACNA1S (123626819): voltage-dependent L-type calcium channel subunit alpha-1S [K04857]
  PTGS2 (123626853): prostaglandin G/H synthase 2 [K11987; EC 1.14.99.1]
  GNG4 (123627584): guanine nucleotide-binding protein G(I)/G(S)/G(O) subunit gamma-4 [K04541]
  HTR2C (123628101): 5-hydroxytryptamine receptor 2C isoform X1 [K04157]
  ARAF (123628637): serine/threonine-protein kinase A-Raf isoform X1 [K08845; EC 2.7.11.1]
  CACNA1F (123628833): voltage-dependent L-type calcium channel subunit alpha-1F isoform X1 [K04853]
  PLA2G4B (123629407): cytosolic phospholipase A2 beta isoform X1 [K16342; EC 3.1.1.4]
  PLA2G4E (123630054): cytosolic phospholipase A2 epsilon isoform X1 [K16342; EC 3.1.1.4]
  PLA2G4D (123630120): cytosolic phospholipase A2 delta [K16342; EC 3.1.1.4]
  TRPC1 (123630130): short transient receptor potential channel 1 isoform X1 [K04964]
  PLA2G4F (123630132): cytosolic phospholipase A2 zeta isoform X1 [K16342; EC 3.1.1.4]
  GNB4 (123630284): guanine nucleotide-binding protein subunit beta-4 [K04538]
  ADCY5 (123630472): adenylate cyclase type 5 isoform X1 [K08045; EC 4.6.1.1]
  APP (123630660): LOW QUALITY PROTEIN: amyloid-beta precursor protein [K04520]
  KCNJ6 (123630738): G protein-activated inward rectifier potassium channel 2 [K05000]
  GNG13 (123631427): guanine nucleotide-binding protein G(I)/G(S)/G(O) subunit gamma-13 [K04547]
  MAP2K1 (123631625): dual specificity mitogen-activated protein kinase kinase 1 [K04368; EC 2.7.12.2]
  GNB2 (123631640): guanine nucleotide-binding protein G(I)/G(S)/G(T) subunit beta-2 [K04537]
  HTR1B (123632177): 5-hydroxytryptamine receptor 1B [K04153]
  HTR1E (123632192): 5-hydroxytryptamine receptor 1E [K04153]
  PRKCB (123632490): protein kinase C beta type isoform X1 [K19662; EC 2.7.11.13]
  MAPK3 (123632778): mitogen-activated protein kinase 3 isoform X1 [K04371; EC 2.7.11.24]
  ITPR3 (123632820): inositol 1,4,5-trisphosphate receptor type 3 isoform X1 [K04960]
  GNG7 (123633190): guanine nucleotide-binding protein G(I)/G(S)/G(O) subunit gamma-7 [K04543]
  123634165: cytochrome P450 4X1 [K07428; EC 1.14.14.1]
  HTR1D (123634435): 5-hydroxytryptamine receptor 1D [K04153]
  HTR6 (123634740): 5-hydroxytryptamine receptor 6 [K04162]
  GNAI3 (123635002): guanine nucleotide-binding protein G(i) subunit alpha-3 [K04630]
  NRAS (123635081): GTPase NRas [K07828]
  KCNJ9 (123635181): G protein-activated inward rectifier potassium channel 3 [K05002]
  PRKACB (123635476): cAMP-dependent protein kinase catalytic subunit beta isoform X1 [K04345; EC 2.7.11.11]
  GNG12 (123635536): guanine nucleotide-binding protein G(I)/G(S)/G(O) subunit gamma-12 [K04347]
  123635586: cytochrome P450 2J2-like isoform X1 [K07418; EC 1.14.14.1, 1.14.14.73, 1.14.14.74, 1.14.14.75]
  123635587: cytochrome P450 2J2-like [K07418; EC 1.14.14.1, 1.14.14.73, 1.14.14.74, 1.14.14.75]
  123635588: cytochrome P450 2J2 [K07418; EC 1.14.14.1, 1.14.14.73, 1.14.14.74, 1.14.14.75]
  GNB1 (123636000): guanine nucleotide-binding protein G(I)/G(S)/G(T) subunit beta-1 [K04536]
  GNG14 (123637148): LOW QUALITY PROTEIN: putative guanine nucleotide-binding protein G(I)/G(S)/G(O) subunit gamma-14 [K04347]
  CACNA1A (123637429): voltage-dependent P/Q-type calcium channel subunit alpha-1A isoform X1 [K04344]
  123637477: amine oxidase [flavin-containing] B-like [K00274; EC 1.4.3.4]
  PRKACA (123637748): cAMP-dependent protein kinase catalytic subunit alpha isoform X1 [K04345; EC 2.7.11.11]
  DUSP1 (123637948): dual specificity protein phosphatase 1 [K21278; EC 3.1.3.16, 3.1.3.48]
  GABRB2 (123637998): gamma-aminobutyric acid receptor subunit beta-2 isoform X1 [K05181]
  RAF1 (123638125): RAF proto-oncogene serine/threonine-protein kinase isoform X1 [K04366; EC 2.7.11.1]
  CASP3 (123638644): caspase-3 isoform X1 [K02187; EC 3.4.22.56]
  HTR4 (123638899): 5-hydroxytryptamine receptor 4 isoform X1 [K04160]
  ITPR2 (123639915): inositol 1,4,5-trisphosphate receptor type 2 isoform X1 [K04959]
  KRAS (123639921): GTPase KRas [K07827]
  GNB3 (123640104): guanine nucleotide-binding protein G(I)/G(S)/G(T) subunit beta-3 [K07825]
  CACNA1C (123640189): voltage-dependent L-type calcium channel subunit alpha-1C isoform X1 [K04850]
  123640281: cytochrome P450 2D17-like [K17712; EC 1.14.14.1]
  123640282: cytochrome P450 2D17-like isoform X1 [K17712; EC 1.14.14.1]
  123640283: LOW QUALITY PROTEIN: cytochrome P450 2D17-like [K17712; EC 1.14.14.1]
  RAPGEF3 (123640470): rap guanine nucleotide exchange factor 3 isoform X1 [K08014]
  TPH2 (123640652): tryptophan 5-hydroxylase 2 [K00502; EC 1.14.16.4]
  KCNJ5 (123640996): G protein-activated inward rectifier potassium channel 4 [K04999]
  GNG3 (123641343): guanine nucleotide-binding protein G(I)/G(S)/G(O) subunit gamma-3 [K04540]
  PLCB3 (123641430): 1-phosphatidylinositol 4,5-bisphosphate phosphodiesterase beta-3 isoform X1 [K05858; EC 3.1.4.11]
  HTR3A (123641656): 5-hydroxytryptamine receptor 3A [K04819]
  123641830: 5-hydroxytryptamine receptor 3 [K04819]
  123641848: 5-hydroxytryptamine receptor 3 [K04819]
  123641870: 5-hydroxytryptamine receptor 3 [K04819]
  123641882: 5-hydroxytryptamine receptor 3 [K04819]
  HTR3B (123641980): 5-hydroxytryptamine receptor 3B [K04819]
  TPH1 (123642496): tryptophan 5-hydroxylase 1 [K00502; EC 1.14.16.4]
  HTR1F (123642522): 5-hydroxytryptamine receptor 1F [K04153]
  HRAS (123642937): GTPase HRas isoform X1 [K02833]
  123643282: LOW QUALITY PROTEIN: amine oxidase [flavin-containing] B-like [K00274; EC 1.4.3.4]
  KCNJ3 (123643345): G protein-activated inward rectifier potassium channel 1 isoform X1 [K04997]
  123643682: 5-hydroxytryptamine receptor 5 [K04161]
  HTR2B (123643858): 5-hydroxytryptamine receptor 2B [K04157]
  GABRB3 (123644640): gamma-aminobutyric acid receptor subunit beta-3 isoform X1 [K05181]
  PTGS1 (123646101): prostaglandin G/H synthase 1 [K00509; EC 1.14.99.1]
  GNAQ (123646308): guanine nucleotide-binding protein G(q) subunit alpha [K04634]
  CACNA1B (123646347): voltage-dependent N-type calcium channel subunit alpha-1B isoform X1 [K04849]
  GNG10 (123646542): guanine nucleotide-binding protein G(I)/G(S)/G(O) subunit gamma-10 isoform X1 [K04545]
  GNAI1 (123647150): guanine nucleotide-binding protein G(i) subunit alpha-1 [K04630]
  GNGT1 (123647151): guanine nucleotide-binding protein G(T) subunit gamma-T1 [K04548]
  HTR5A (123647286): 5-hydroxytryptamine receptor 5A [K04161]
  DDC (123647351): aromatic-L-amino-acid decarboxylase [K01593; EC 4.1.1.28, 4.1.1.105]
  GNG11 (123647376): guanine nucleotide-binding protein G(I)/G(S)/G(O) subunit gamma-11 [K04546]
  BRAF (123647642): serine/threonine-protein kinase B-raf isoform X1 [K04365; EC 2.7.11.1]
  KCND2 (123647777): potassium voltage-gated channel subfamily D member 2 isoform X1 [K04892]
  HTR1A (123647997): 5-hydroxytryptamine receptor 1A [K04153]
  KCNN2 (123648299): small conductance calcium-activated potassium channel protein 2 [K04943]
  123648542: guanine nucleotide-binding protein G(I)/G(S)/G(O) subunit gamma-5-like [K04542]
  123648852: amine oxidase [flavin-containing] B [K00274; EC 1.4.3.4]
  123649230: 5-hydroxytryptamine receptor 2 [K04157]
  123649683: cytochrome P450 2C18-like isoform X1 [K17720; EC 1.14.14.1]
  HTR7 (123649961): 5-hydroxytryptamine receptor 7 [K04163]
  ALOX5 (123650024): polyunsaturated fatty acid 5-lipoxygenase [K00461; EC 1.13.11.34]
  123650029: potassium inwardly-rectifying channel subfamily J member 3 [K04997]
  123650042: cytochrome P450 2C21-like [K07413; EC 1.14.14.1]
  123650043: cytochrome P450 2C18-like isoform X1 [K17718; EC 1.14.14.1]
  123650045: cytochrome P450 2C18-like isoform X1 [K17718; EC 1.14.14.1]
  123650046: cytochrome P450 2C21-like [K07413; EC 1.14.14.1]
  123650047: cytochrome P450 2C20-like [K17718; EC 1.14.14.1]
  123650048: cytochrome P450 2C18-like [K17718; EC 1.14.14.1]
  123650138: cytochrome P450 2C23-like [K07413; EC 1.14.14.1]
  SLC18A2 (123650462): synaptic vesicular amine transporter [K08155]
  ALOX12 (123650840): polyunsaturated fatty acid lipoxygenase ALOX12 isoform X1 [K00458; EC 1.13.11.31]
  ALOX15B (123650917): polyunsaturated fatty acid lipoxygenase ALOX15B isoform X1 [K08022; EC 1.13.11.33, 1.13.11.-]
  ALOX12B (123650918): arachidonate 12-lipoxygenase, 12R-type [K08021; EC 1.13.11.-]

[Compounds on the reference map, across all species]
Calcium cation; L-Tryptophan; Diacylglycerol; Arachidonate; Potassium cation; Prostaglandin H2; 3',5'-Cyclic AMP; Prostaglandin E2; Prostaglandin F2alpha; 5-Hydroxy-L-tryptophan; Prostaglandin D2; Serotonin; Leukotriene A4; D-myo-Inositol 1,4,5-trisphosphate; Sodium cation; Leukotriene B4; Leukotriene C4; Thromboxane A2; 8(R)-HPETE; 5(S)-HPETE; 5-Hydroxyindoleacetate; Prostaglandin A2; Prostaglandin B2; Prostaglandin C2; Prostaglandin G2; Prostaglandin J2; Thromboxane B2; 11-Dehydro-thromboxane B2; 12(S)-HPETE; 15(S)-HPETE; 5,6-EET; 8,9-EET; 11,12-EET; 14,15-EET; 5,6-DHET; 8,9-DHET; 11,12-DHET; 14,15-DHET; 12(R)-HPETE; 11(R)-HPETE; 9(S)-HPETE; 8(S)-HPETE

This pathway is Serotonergic synapse - Lemur catta (Ring-tailed lemur).
KEGG pathway lcat04726
Class: Organismal Systems > Nervous system

Serotonin (5-Hydroxytryptamine, 5-HT) is a monoamine neurotransmitter that plays important roles in physiological functions such as learning and memory, emotion, sleep, pain, motor function and endocrine secretion, as well as in pathological states including abnormal mood and cognition. Once released from presynaptic axonal terminals, 5-HT binds to receptors, which have been divided into 7 subfamilies on the basis of conserved structures and signaling mechanisms. These families include the ionotropic 5-HT3 receptors and G-protein-coupled 5-HT receptors, the 5-HT1 (Gi /Go -coupled), 5-HT2(Gq-coupled), 5-HT4/6/7 (Gs-coupled) and 5-HT5 receptors. Presynaptically localized 5-HT1B receptors are thought to be the autoreceptors that suppress excess 5-HT release. 5-HT's actions are terminated by transporter- mediated reuptake into neurons, leading to catabolism by monoamine oxidase.

[Related pathways]
  Tryptophan metabolism; Arachidonic acid metabolism; Calcium signaling pathway; Synaptic vesicle cycle; Bile secretion
